Organism: Macaca mulatta

Ligands in cell-cell communication lists:
SLURP2 (Secreted Ly-6/uPAR domain-containing protein 2): listed by ConnectomeDB2025; inferred from the human pair; PMID 27485575

Receptor:  CHRNA7